Tetrahydrofolate biosynthesis in Peromyscus maniculatus bairdii

Class: Cofactor biosynthesis. Proteins placed by automatic annotation (unreviewed entries).

Sub-pathway: 5,6,7,8-tetrahydrofolate from 7,8-dihydrofolate
Step 1 of 1: dihydrofolate reductase (EC 1.5.1.3). Genes: ENSPEMG00000029212.1 (A0A8C8UMY3)
  (6S)-5,6,7,8-tetrahydrofolate + NADP(+) = 7,8-dihydrofolate + NADPH + H(+) [RHEA:15009]
